NAD Metabolism in Myroides injenensis M09 0166
Subsystem of EMBL GEMs Myroides injenensis M09 0166, a genome-scale metabolic model of Myroides injenensis M09 0166. It holds 6 reactions and 4 genes.
The model file names no subsystems; reactions are grouped by the subsystem or pathway that their identifiers have in BiGG, VMH, KEGG or MetaCyc, so a group may be only a fragment of its pathway.

1. Nicotinate-mononucleotide adenylyltransferase, EC 6.3.5.1
   ATP + Deamino-NAD+ + L-Glutamine + H2O → AMP + L-Glutamate + H+ + NAD+ + Diphosphate  (cytosol)
   Genes: WP_010250830.1

2. Nicotinamide ribonucleotide phosphohydrolase, EC 3.1.3.5
   H2O + NMN → Phosphate + N Ribosylnicotinamide C11H15N2O5  (cytosol)
   Genes: WP_010255618.1

3. Purine nucleoside phosphorylase, EC 2.4.2.1
   Phosphate + N Ribosylnicotinamide C11H15N2O5 ⇌ H+ + Nicotinamide + Alpha-D-Ribose 1-phosphate  (cytosol)
   Genes: WP_010250661.1 or WP_010251293.1

4. Nucleotide phosphatase, EC 2.4.2.1
   H+ + Nicotinate + Alpha-D-Ribose 1-phosphate → Phosphate + Nicotinate D-ribonucleoside  (cytosol)
   Genes: WP_010250661.1

5. Nicotinate D-ribonucleotide synthase (ATP), EC 2.7.1.173
   ATP + Nicotinate D-ribonucleoside → ADP + H+ + Nicotinate D-ribonucleotide  (cytosol)

6. 5'-nucleotidase, EC 3.1.3.5
   H2O + Nicotinate D-ribonucleotide → Phosphate + Nicotinate D-ribonucleoside  (cytosol)
   Genes: WP_010255618.1

Genes: WP_010250830.1, WP_010255618.1, WP_010250661.1, WP_010251293.1